Pathway: Fatty acid biosynthesis - Ereboglobus luteus
KEGG pathway elut00061
Organism: Ereboglobus luteus (Prokaryotes > Bacteria > Verrucomicrobiota > Ereboglobus)
Derived from the reference map by orthology, which does not show that the pathway is active here.
Class: Metabolism > Lipid metabolism

Fatty acid biosynthesis, elongation (module M00083, complete in this genome):
Step 1: Acetyl-[acyl-carrier protein] + Malonyl-[acyl-carrier protein] => Acetoacetyl-[acp]. Acetyl-[acyl-carrier protein] + Malonyl-[acyl-carrier protein] <=> Acetoacetyl-[acp] + CO2 + Acyl-carrier protein (R04355, EC 2.3.1.179, 2.3.1.41). Catalysed by 3-oxoacyl-[acyl-carrier-protein] synthase I: CKA38_04500, CKA38_06285, CKA38_07500; 3-oxoacyl-[acyl-carrier-protein] synthase II: CKA38_01830, fabF (CKA38_03960).
Step 2: Acetoacetyl-[acp] <=> (3R)-3-Hydroxybutanoyl-[acyl-carrier protein]. (3R)-3-Hydroxybutanoyl-[acyl-carrier protein] + NADP+ <=> Acetoacetyl-[acp] + NADPH + H+ (R04533, EC 1.1.1.100). Catalysed by 3-oxoacyl-[acyl-carrier protein] reductase: fabG (CKA38_13775).
Step 3: (3R)-3-Hydroxybutanoyl-[acyl-carrier protein] <=> But-2-enoyl-[acyl-carrier protein]. (3R)-3-Hydroxybutanoyl-[acyl-carrier protein] <=> But-2-enoyl-[acyl-carrier protein] + H2O (R04428, EC 4.2.1.59). Catalysed by 3-hydroxyacyl-[acyl-carrier-protein] dehydratase: CKA38_04505, CKA38_11215; UDP-3-O-[3-hydroxymyristoyl] N-acetylglucosamine deacetylase / 3-hydroxyacyl-[acyl-carrier-protein] dehydratase: CKA38_09830.
Step 4: But-2-enoyl-[acyl-carrier protein] <=> Butyryl-[acp]. Butyryl-[acp] + NAD+ <=> But-2-enoyl-[acyl-carrier protein] + NADH + H+ (R04429, EC 1.3.1.9). Catalysed by enoyl-[acyl-carrier protein] reductase I: CKA38_11210; enoyl-[acyl-carrier protein] reductase / trans-2-enoyl-CoA reductase (NAD+): CKA38_08005. Alternatively: Butyryl-[acp] + NADP+ <=> But-2-enoyl-[acyl-carrier protein] + NADPH + H+ (R04430, EC 1.3.1.10). Catalysed by enoyl-[acyl-carrier protein] reductase I: CKA38_11210.
Step 5: Butyryl-[acp] + Malonyl-[acyl-carrier protein] => 3-Oxohexanoyl-[acp]. Butyryl-[acp] + Malonyl-[acyl-carrier protein] <=> 3-Oxohexanoyl-[acp] + CO2 + Acyl-carrier protein (R04952, EC 2.3.1.179, 2.3.1.41). Catalysed by 3-oxoacyl-[acyl-carrier-protein] synthase I: CKA38_04500, CKA38_06285, CKA38_07500; 3-oxoacyl-[acyl-carrier-protein] synthase II: CKA38_01830, fabF.
Step 6: 3-Oxohexanoyl-[acp] <=> (3R)-3-Hydroxyhexanoyl-[acyl-carrier protein]. (3R)-3-Hydroxyhexanoyl-[acyl-carrier protein] + NADP+ <=> 3-Oxohexanoyl-[acp] + NADPH + H+ (R04953, EC 1.1.1.100). Catalysed by 3-oxoacyl-[acyl-carrier protein] reductase: fabG.
Step 7: (3R)-3-Hydroxyhexanoyl-[acyl-carrier protein] <=> trans-Hex-2-enoyl-[acp]. (3R)-3-Hydroxyhexanoyl-[acyl-carrier protein] <=> trans-Hex-2-enoyl-[acp] + H2O (R04954, EC 4.2.1.59). Catalysed by 3-hydroxyacyl-[acyl-carrier-protein] dehydratase: CKA38_04505, CKA38_11215; UDP-3-O-[3-hydroxymyristoyl] N-acetylglucosamine deacetylase / 3-hydroxyacyl-[acyl-carrier-protein] dehydratase: CKA38_09830.
Step 8: trans-Hex-2-enoyl-[acp] <=> Hexanoyl-[acp]. Hexanoyl-[acp] + NAD+ <=> trans-Hex-2-enoyl-[acp] + NADH + H+ (R04955, EC 1.3.1.9). Catalysed by enoyl-[acyl-carrier protein] reductase I: CKA38_11210; enoyl-[acyl-carrier protein] reductase / trans-2-enoyl-CoA reductase (NAD+): CKA38_08005. Alternatively: Hexanoyl-[acp] + NADP+ <=> trans-Hex-2-enoyl-[acp] + NADPH + H+ (R04956, EC 1.3.1.10). Catalysed by enoyl-[acyl-carrier protein] reductase I: CKA38_11210.
Step 9: Hexanoyl-[acp] + Malonyl-[acyl-carrier protein] => 3-Oxooctanoyl-[acp]. Hexanoyl-[acp] + Malonyl-[acyl-carrier protein] <=> 3-Oxooctanoyl-[acp] + CO2 + Acyl-carrier protein (R04957, EC 2.3.1.179, 2.3.1.41). Catalysed by 3-oxoacyl-[acyl-carrier-protein] synthase I: CKA38_04500, CKA38_06285, CKA38_07500; 3-oxoacyl-[acyl-carrier-protein] synthase II: CKA38_01830, fabF.
Step 10: 3-Oxooctanoyl-[acp] <=> (3R)-3-Hydroxyoctanoyl-[acyl-carrier protein]. (3R)-3-Hydroxyoctanoyl-[acyl-carrier protein] + NADP+ <=> 3-Oxooctanoyl-[acp] + NADPH + H+ (R04536, EC 1.1.1.100). Catalysed by 3-oxoacyl-[acyl-carrier protein] reductase: fabG.
Step 11: (3R)-3-Hydroxyoctanoyl-[acyl-carrier protein] <=> trans-Oct-2-enoyl-[acp]. (3R)-3-Hydroxyoctanoyl-[acyl-carrier protein] <=> trans-Oct-2-enoyl-[acp] + H2O (R04537, EC 4.2.1.59). Catalysed by 3-hydroxyacyl-[acyl-carrier-protein] dehydratase: CKA38_04505, CKA38_11215; UDP-3-O-[3-hydroxymyristoyl] N-acetylglucosamine deacetylase / 3-hydroxyacyl-[acyl-carrier-protein] dehydratase: CKA38_09830.
Step 12: trans-Oct-2-enoyl-[acp] <=> Octanoyl-[acp]. Octanoyl-[acp] + NAD+ <=> trans-Oct-2-enoyl-[acp] + NADH + H+ (R04958, EC 1.3.1.9). Catalysed by enoyl-[acyl-carrier protein] reductase I: CKA38_11210; enoyl-[acyl-carrier protein] reductase / trans-2-enoyl-CoA reductase (NAD+): CKA38_08005. Alternatively: Octanoyl-[acp] + NADP+ <=> trans-Oct-2-enoyl-[acp] + NADPH + H+ (R04959, EC 1.3.1.10). Catalysed by enoyl-[acyl-carrier protein] reductase I: CKA38_11210.
Step 13: Octanoyl-[acp] + Malonyl-[acyl-carrier protein] => 3-Oxodecanoyl-[acp]. Octanoyl-[acp] + Malonyl-[acyl-carrier protein] <=> 3-Oxodecanoyl-[acp] + CO2 + Acyl-carrier protein (R04960, EC 2.3.1.179, 2.3.1.41). Catalysed by 3-oxoacyl-[acyl-carrier-protein] synthase I: CKA38_04500, CKA38_06285, CKA38_07500; 3-oxoacyl-[acyl-carrier-protein] synthase II: CKA38_01830, fabF.
Step 14: 3-Oxodecanoyl-[acp] <=> (3R)-3-Hydroxydecanoyl-[acyl-carrier protein]. (3R)-3-Hydroxydecanoyl-[acyl-carrier protein] + NADP+ <=> 3-Oxodecanoyl-[acp] + NADPH (R04534, EC 1.1.1.100). Catalysed by 3-oxoacyl-[acyl-carrier protein] reductase: fabG.
Step 15: (3R)-3-Hydroxydecanoyl-[acyl-carrier protein] <=> trans-Dec-2-enoyl-[acp]. (3R)-3-Hydroxydecanoyl-[acyl-carrier protein] <=> trans-Dec-2-enoyl-[acp] + H2O (R04535, EC 4.2.1.59). Catalysed by 3-hydroxyacyl-[acyl-carrier-protein] dehydratase: CKA38_04505, CKA38_11215; UDP-3-O-[3-hydroxymyristoyl] N-acetylglucosamine deacetylase / 3-hydroxyacyl-[acyl-carrier-protein] dehydratase: CKA38_09830.
Step 16: trans-Dec-2-enoyl-[acp] <=> Decanoyl-[acp]. Decanoyl-[acp] + NAD+ <=> trans-Dec-2-enoyl-[acp] + NADH + H+ (R04961, EC 1.3.1.9). Catalysed by enoyl-[acyl-carrier protein] reductase I: CKA38_11210; enoyl-[acyl-carrier protein] reductase / trans-2-enoyl-CoA reductase (NAD+): CKA38_08005. Alternatively: Decanoyl-[acp] + NADP+ <=> trans-Dec-2-enoyl-[acp] + NADPH + H+ (R04962, EC 1.3.1.10). Catalysed by enoyl-[acyl-carrier protein] reductase I: CKA38_11210.
Step 17: Decanoyl-[acp] + Malonyl-[acyl-carrier protein] => 3-Oxododecanoyl-[acp]. Decanoyl-[acp] + Malonyl-[acyl-carrier protein] <=> 3-Oxododecanoyl-[acp] + CO2 + Acyl-carrier protein (R04963, EC 2.3.1.179, 2.3.1.41). Catalysed by 3-oxoacyl-[acyl-carrier-protein] synthase I: CKA38_04500, CKA38_06285, CKA38_07500; 3-oxoacyl-[acyl-carrier-protein] synthase II: CKA38_01830, fabF.
Step 18: 3-Oxododecanoyl-[acp] <=> (3R)-3-Hydroxydodecanoyl-[acyl-carrier protein]. (3R)-3-Hydroxydodecanoyl-[acyl-carrier protein] + NADP+ <=> 3-Oxododecanoyl-[acp] + NADPH + H+ (R04964, EC 1.1.1.100). Catalysed by 3-oxoacyl-[acyl-carrier protein] reductase: fabG.
Step 19: (3R)-3-Hydroxydodecanoyl-[acyl-carrier protein] <=> trans-Dodec-2-enoyl-[acp]. (3R)-3-Hydroxydodecanoyl-[acyl-carrier protein] <=> trans-Dodec-2-enoyl-[acp] + H2O (R04965, EC 4.2.1.59). Catalysed by 3-hydroxyacyl-[acyl-carrier-protein] dehydratase: CKA38_04505, CKA38_11215; UDP-3-O-[3-hydroxymyristoyl] N-acetylglucosamine deacetylase / 3-hydroxyacyl-[acyl-carrier-protein] dehydratase: CKA38_09830.
Step 20: trans-Dodec-2-enoyl-[acp] <=> Dodecanoyl-[acyl-carrier protein]. Dodecanoyl-[acyl-carrier protein] + NAD+ <=> trans-Dodec-2-enoyl-[acp] + NADH + H+ (R04724, EC 1.3.1.9). Catalysed by enoyl-[acyl-carrier protein] reductase I: CKA38_11210; enoyl-[acyl-carrier protein] reductase / trans-2-enoyl-CoA reductase (NAD+): CKA38_08005. Alternatively: Dodecanoyl-[acyl-carrier protein] + NADP+ <=> trans-Dodec-2-enoyl-[acp] + NADPH + H+ (R04725, EC 1.3.1.10). Catalysed by enoyl-[acyl-carrier protein] reductase I: CKA38_11210.
Step 21: Dodecanoyl-[acyl-carrier protein] + Malonyl-[acyl-carrier protein] => 3-Oxotetradecanoyl-[acp]. Dodecanoyl-[acyl-carrier protein] + Malonyl-[acyl-carrier protein] <=> 3-Oxotetradecanoyl-[acp] + CO2 + Acyl-carrier protein (R04726, EC 2.3.1.179, 2.3.1.41). Catalysed by 3-oxoacyl-[acyl-carrier-protein] synthase I: CKA38_04500, CKA38_06285, CKA38_07500; 3-oxoacyl-[acyl-carrier-protein] synthase II: CKA38_01830, fabF.
Step 22: 3-Oxotetradecanoyl-[acp] <=> (3R)-3-Hydroxytetradecanoyl-[acyl-carrier protein]. (3R)-3-Hydroxytetradecanoyl-[acyl-carrier protein] + NADP+ <=> 3-Oxotetradecanoyl-[acp] + NADPH + H+ (R04566, EC 1.1.1.100). Catalysed by 3-oxoacyl-[acyl-carrier protein] reductase: fabG.
Step 23: (3R)-3-Hydroxytetradecanoyl-[acyl-carrier protein] <=> trans-Tetradec-2-enoyl-[acp]. (3R)-3-Hydroxytetradecanoyl-[acyl-carrier protein] <=> trans-Tetradec-2-enoyl-[acp] + H2O (R04568, EC 4.2.1.59). Catalysed by 3-hydroxyacyl-[acyl-carrier-protein] dehydratase: CKA38_04505, CKA38_11215; UDP-3-O-[3-hydroxymyristoyl] N-acetylglucosamine deacetylase / 3-hydroxyacyl-[acyl-carrier-protein] dehydratase: CKA38_09830.
Step 24: trans-Tetradec-2-enoyl-[acp] <=> Tetradecanoyl-[acp]. Tetradecanoyl-[acp] + NAD+ <=> trans-Tetradec-2-enoyl-[acp] + NADH + H+ (R04966, EC 1.3.1.9). Catalysed by enoyl-[acyl-carrier protein] reductase I: CKA38_11210; enoyl-[acyl-carrier protein] reductase / trans-2-enoyl-CoA reductase (NAD+): CKA38_08005. Alternatively: Tetradecanoyl-[acp] + NADP+ <=> trans-Tetradec-2-enoyl-[acp] + NADPH + H+ (R04967, EC 1.3.1.10). Catalysed by enoyl-[acyl-carrier protein] reductase I: CKA38_11210.
Step 25: Tetradecanoyl-[acp] + Malonyl-[acyl-carrier protein] => 3-Oxohexadecanoyl-[acp]. Tetradecanoyl-[acp] + Malonyl-[acyl-carrier protein] <=> 3-Oxohexadecanoyl-[acp] + CO2 + Acyl-carrier protein (R04968, EC 2.3.1.179, 2.3.1.41). Catalysed by 3-oxoacyl-[acyl-carrier-protein] synthase I: CKA38_04500, CKA38_06285, CKA38_07500; 3-oxoacyl-[acyl-carrier-protein] synthase II: CKA38_01830, fabF.
Step 26: 3-Oxohexadecanoyl-[acp] <=> (3R)-3-Hydroxypalmitoyl-[acyl-carrier protein]. (3R)-3-Hydroxypalmitoyl-[acyl-carrier protein] + NADP+ <=> 3-Oxohexadecanoyl-[acp] + NADPH + H+ (R04543, EC 1.1.1.100). Catalysed by 3-oxoacyl-[acyl-carrier protein] reductase: fabG.
Step 27: (3R)-3-Hydroxypalmitoyl-[acyl-carrier protein] <=> trans-Hexadec-2-enoyl-[acp]. (3R)-3-Hydroxypalmitoyl-[acyl-carrier protein] <=> trans-Hexadec-2-enoyl-[acp] + H2O (R04544, EC 4.2.1.59). Catalysed by 3-hydroxyacyl-[acyl-carrier-protein] dehydratase: CKA38_04505, CKA38_11215; UDP-3-O-[3-hydroxymyristoyl] N-acetylglucosamine deacetylase / 3-hydroxyacyl-[acyl-carrier-protein] dehydratase: CKA38_09830.
Step 28: trans-Hexadec-2-enoyl-[acp] <=> Hexadecanoyl-[acp]. Hexadecanoyl-[acp] + NAD+ <=> trans-Hexadec-2-enoyl-[acp] + NADH + H+ (R04969, EC 1.3.1.9). Catalysed by enoyl-[acyl-carrier protein] reductase I: CKA38_11210; enoyl-[acyl-carrier protein] reductase / trans-2-enoyl-CoA reductase (NAD+): CKA38_08005. Alternatively: Hexadecanoyl-[acp] + NADP+ <=> trans-Hexadec-2-enoyl-[acp] + NADPH + H+ (R04970, EC 1.3.1.10). Catalysed by enoyl-[acyl-carrier protein] reductase I: CKA38_11210.

Fatty acid biosynthesis, initiation (module M00082, partly present):
Step 1: Acetyl-CoA <=> Malonyl-CoA. Reaction R00742. No gene is listed for this step.
Step 2: Malonyl-CoA => Malonyl-[acyl-carrier protein]. Malonyl-CoA + Acyl-carrier protein <=> CoA + Malonyl-[acyl-carrier protein] (R01626, EC 2.3.1.39). Catalysed by [acyl-carrier-protein] S-malonyltransferase: fabD (CKA38_04115).
Step 3: From the substrate of step 1: Acetyl-CoA => Acetyl-[acyl-carrier protein]. Reaction R01624. No gene is listed for this step.
Step 4: Acetyl-[acyl-carrier protein] + Malonyl-[acyl-carrier protein] => Acetoacetyl-[acp]. Reaction R04355 (CKA38_04500, CKA38_06285, CKA38_07500, CKA38_01830, fabF), as in step 1 of module M00083.
  Alternative to steps 3-4: Acetyl-CoA + Malonyl-[acyl-carrier protein] => Acetoacetyl-[acp]. Acetyl-CoA + Malonyl-[acyl-carrier protein] <=> Acetoacetyl-[acp] + CoA + CO2 (R10707, EC 2.3.1.180). Catalysed by 3-oxoacyl-[acyl-carrier-protein] synthase III: CKA38_07015, CKA38_08200.

Further reactions:
  Acyl-[acyl-carrier protein] + Malonyl-[acyl-carrier protein] => 3-Oxoacyl-[acyl-carrier protein]. Acyl-[acyl-carrier protein] + Malonyl-[acyl-carrier protein] <=> 3-Oxoacyl-[acyl-carrier protein] + CO2 + Acyl-carrier protein (R02768, EC 2.3.1.179, 2.3.1.41). Catalysed by 3-oxoacyl-[acyl-carrier-protein] synthase I: CKA38_04500, CKA38_06285, CKA38_07500; 3-oxoacyl-[acyl-carrier-protein] synthase II: CKA38_01830, fabF.
  3-Oxoacyl-[acyl-carrier protein] <=> (3R)-3-Hydroxyacyl-[acyl-carrier protein]. (3R)-3-Hydroxyacyl-[acyl-carrier protein] + NADP+ <=> 3-Oxoacyl-[acyl-carrier protein] + NADPH + H+ (R02767, EC 1.1.1.100). Catalysed by 3-oxoacyl-[acyl-carrier protein] reductase: fabG.
  (3R)-3-Hydroxyacyl-[acyl-carrier protein] <=> trans-2,3-Dehydroacyl-[acyl-carrier protein]. (3R)-3-Hydroxyacyl-[acyl-carrier protein] <=> trans-2,3-Dehydroacyl-[acyl-carrier protein] + H2O (R10208, EC 4.2.1.59). Catalysed by 3-hydroxyacyl-[acyl-carrier-protein] dehydratase: CKA38_04505, CKA38_11215; UDP-3-O-[3-hydroxymyristoyl] N-acetylglucosamine deacetylase / 3-hydroxyacyl-[acyl-carrier-protein] dehydratase: CKA38_09830.
  trans-2,3-Dehydroacyl-[acyl-carrier protein] <=> Acyl-[acyl-carrier protein]. Acyl-[acyl-carrier protein] + NAD+ <=> trans-2,3-Dehydroacyl-[acyl-carrier protein] + NADH + H+ (R01403, EC 1.3.1.9). Catalysed by enoyl-[acyl-carrier protein] reductase I: CKA38_11210; enoyl-[acyl-carrier protein] reductase / trans-2-enoyl-CoA reductase (NAD+): CKA38_08005.
  trans-2,3-Dehydroacyl-[acyl-carrier protein] <=> Acyl-[acyl-carrier protein]. Acyl-[acyl-carrier protein] + NADP+ <=> trans-2,3-Dehydroacyl-[acyl-carrier protein] + NADPH + H+ (R01404, EC 1.3.1.10). Catalysed by enoyl-[acyl-carrier protein] reductase I: CKA38_11210.
  Hexadecanoyl-[acp] + Malonyl-[acyl-carrier protein] => 3-Oxostearoyl-[acp]. Hexadecanoyl-[acp] + Malonyl-[acyl-carrier protein] <=> 3-Oxostearoyl-[acp] + Acyl-carrier protein + CO2 (R07762, EC 2.3.1.179, 2.3.1.41). Catalysed by 3-oxoacyl-[acyl-carrier-protein] synthase I: CKA38_04500, CKA38_06285, CKA38_07500; 3-oxoacyl-[acyl-carrier-protein] synthase II: CKA38_01830, fabF.
  3-Oxostearoyl-[acp] <=> (3R)-3-Hydroxyoctadecanoyl-[acyl-carrier protein]. 3-Oxostearoyl-[acp] + NADPH + H+ <=> (3R)-3-Hydroxyoctadecanoyl-[acyl-carrier protein] + NADP+ (R07763, EC 1.1.1.100). Catalysed by 3-oxoacyl-[acyl-carrier protein] reductase: fabG.
  (3R)-3-Hydroxyoctadecanoyl-[acyl-carrier protein] <=> (2E)-Octadecenoyl-[acp]. (3R)-3-Hydroxyoctadecanoyl-[acyl-carrier protein] <=> (2E)-Octadecenoyl-[acp] + H2O (R07764, EC 2.3.1.-, 4.2.1.-). Catalysed by 3-hydroxyacyl-[acyl-carrier-protein] dehydratase: CKA38_04505, CKA38_11215.
  (2E)-Octadecenoyl-[acp] <=> Octadecanoyl-[acyl-carrier protein]. (2E)-Octadecenoyl-[acp] + NADH + H+ <=> Octadecanoyl-[acyl-carrier protein] + NAD+ (R07765, EC 1.3.1.9). Catalysed by enoyl-[acyl-carrier protein] reductase I: CKA38_11210.

Other genes on the map:
  CKA38_01835: acyl carrier protein [K02078]
  CKA38_06280: acyl carrier protein [K02078]
  CKA38_07505: hypothetical protein [K02078]
  CKA38_13780: acyl carrier protein [K02078]

Modules complete in this genome:
  Fatty acid biosynthesis, elongation (M00083)
